Organism: Miscanthus sinensis
Source: MapMan bin assignment (PLAZA 5.0)

Genes assigned to this bin (2):
- Misin06G010500
- MisinT253300

MapMan bin: Nucleotide metabolism > purines > ribonucleotide (RN) anabolism > aminoimidazole RN carboxylase
Identifier: 6.1.1.6
Parent bin: Nucleotide metabolism > purines > ribonucleotide (RN) anabolism
